# Thiamine metabolism - Oryzias latipes (Japanese medaka)
KEGG pathway ola00730
Organism: Oryzias latipes (Japanese medaka) (Eukaryotes > Animals > Fishes > other Teleostei)
Genes are placed on KEGG's reference pathway by orthology. The organism may not use every step.
Class: Metabolism > Metabolism of cofactors and vitamins

## Reactions
  Thiamin monophosphate => Thiamine. Thiamin monophosphate + H2O <=> Thiamine + Orthophosphate (R02135, EC 3.1.3.1, 3.1.3.2). Catalysed by alkaline phosphatase: alpl (101158849), alp3 (101159123), alpi.2 (101155674), alpi.1 (101155917); low molecular weight phosphotyrosine protein phosphatase: acp1 (101158570).
  Thiamine => Thiamin diphosphate. ATP + Thiamine <=> AMP + Thiamin diphosphate (R00619, EC 2.7.6.2). Catalysed by thiamine pyrophosphokinase: tpk1 (101166091).
  Thiamin diphosphate => Thiamin monophosphate. Thiamin diphosphate + H2O <=> Thiamin monophosphate + Orthophosphate (R00615, EC 3.6.1.15). Catalysed by nucleoside-triphosphatase: ntpcr (101170786).
  Thiamin triphosphate => Thiamin diphosphate. Thiamin triphosphate + H2O <=> Thiamin diphosphate + Orthophosphate (R00618, EC 3.6.1.28). Catalysed by thiamine-triphosphatase: thtpa (101157256).
  Thiamin diphosphate => Thiamin triphosphate. Thiamin diphosphate + ADP <=> Thiamin triphosphate + AMP (R11319, EC 2.7.4.3). Catalysed by adenylate kinase: ak4 (101175146), ak1 (101156342), ak8 (101157866), ak5 (101172192), ak2 (101169712), 101157414, ak7b (101170721).

## Compounds on the reference map, across all species
NAD+; Pyridoxal phosphate; Pyruvate; Glycine; Thiamin diphosphate; L-Tyrosine; L-Cysteine; D-Glyceraldehyde 3-phosphate; Thiamine; Thiamin monophosphate; 4-Amino-5-hydroxymethyl-2-methylpyrimidine; Thiamine acetic acid; Thiamin triphosphate; Aminoimidazole ribotide; 5-(2-Hydroxyethyl)-4-methylthiazole; 4-Methyl-5-(2-phosphooxyethyl)thiazole; 4-Amino-2-methyl-5-(phosphooxymethyl)pyrimidine; 4-Amino-5-hydroxymethyl-2-methylpyrimidine diphosphate; Thiamine aldehyde; 1-Deoxy-D-xylulose 5-phosphate; Iminoglycine; Sulfur-carrier protein; [Enzyme]-cysteine; [Enzyme]-S-sulfanylcysteine; Adenylyl-[sulfur-carrier protein]; Thiocarboxy-[sulfur-carrier protein]; N-Formyl-4-amino-5-aminomethyl-2-methylpyrimidine; 2-[(2R,5Z)-2-Carboxy-4-methylthiazol-5(2H)-ylidene]ethyl phosphate; 2-(2-Carboxy-4-methylthiazol-5-yl)ethyl phosphate; 4-Amino-5-aminomethyl-2-methylpyrimidine; ADP-5-ethyl-4-methylthiazole-2-carboxylate

## Related pathways
  Glycolysis / Gluconeogenesis; Purine metabolism; Glycine, serine and threonine metabolism; Cysteine and methionine metabolism; Phenylalanine, tyrosine and tryptophan biosynthesis; Vitamin B6 metabolism
